Organism: Pyrobaculum arsenaticum. Proteins placed by automatic annotation (unreviewed entries).

Sub-pathway: L-histidine from 5-phospho-alpha-D-ribose 1-diphosphate
Step 1 of 9: ATP phosphoribosyltransferase (EC 2.4.2.17). Genes: hisG (HC235_07400, A0A7L4PA70)
  1-(5-phospho-beta-D-ribosyl)-ATP + diphosphate = 5-phospho-alpha-D-ribose 1-diphosphate + ATP [RHEA:18473]
Step 2 of 9: phosphoribosyl-ATP diphosphatase (EC 3.6.1.31). Genes: hisE (HC235_07430, A0A7L4PBF4)
  1-(5-phospho-beta-D-ribosyl)-ATP + H2O = 1-(5-phospho-beta-D-ribosyl)-5'-AMP + diphosphate + H(+) [RHEA:22828]
Step 3 of 9: phosphoribosyl-AMP cyclohydrolase (EC 3.5.4.19). Genes: hisI (HC235_07390, A0A7L4P9X5)
  1-(5-phospho-beta-D-ribosyl)-5'-AMP + H2O = 1-(5-phospho-beta-D-ribosyl)-5-[(5-phospho-beta-D-ribosylamino)methylideneamino]imidazole-4-carboxamide [RHEA:20049]
Step 4 of 9: 1-(5-phosphoribosyl)-5-[(5-phosphoribosylamino)methylideneamino]imidazole-4-carboxamide isomerase (EC 5.3.1.16). Genes: HC235_07455 (A0A7L4PAL8)
  1-(5-phospho-beta-D-ribosyl)-5-[(5-phospho-beta-D-ribosylamino)methylideneamino]imidazole-4-carboxamide = 5-[(5-phospho-1-deoxy-D-ribulos-1-ylimino)methylamino]-1-(5-phospho-beta-D-ribosyl)imidazole-4-carboxamide [RHEA:15469]
Step 5 of 9: imidazole glycerol-phosphate synthase (EC 4.3.2.10). Genes: hisF (HC235_07440, A0A7L4P9Y1)
  5-[(5-phospho-1-deoxy-D-ribulos-1-ylimino)methylamino]-1-(5-phospho-beta-D-ribosyl)imidazole-4-carboxamide + L-glutamine = D-erythro-1-(imidazol-4-yl)glycerol 3-phosphate + 5-amino-1-(5-phospho-beta-D-ribosyl)imidazole-4-carboxamide + L-glutamate + H(+) [RHEA:24793]
Step 5 of 9: imidazole glycerol-phosphate synthase (EC 4.3.2.10); glutaminase (EC 3.5.1.2). Genes: hisH (HC235_07385, A0A7L4PA01)
  5-[(5-phospho-1-deoxy-D-ribulos-1-ylimino)methylamino]-1-(5-phospho-beta-D-ribosyl)imidazole-4-carboxamide + L-glutamine = D-erythro-1-(imidazol-4-yl)glycerol 3-phosphate + 5-amino-1-(5-phospho-beta-D-ribosyl)imidazole-4-carboxamide + L-glutamate + H(+) [RHEA:24793]
  L-glutamine + H2O = L-glutamate + NH4(+) [RHEA:15889]
Step 6 of 9: imidazoleglycerol-phosphate dehydratase (EC 4.2.1.19). Genes: hisB (HC235_07450, A0A7L4PA82)
  D-erythro-1-(imidazol-4-yl)glycerol 3-phosphate = 3-(imidazol-4-yl)-2-oxopropyl phosphate + H2O [RHEA:11040]

Pathway: L-histidine biosynthesis (amino-acid biosynthesis) in Pyrobaculum arsenaticum.
